# Sphingolipid metabolism - Pediculus humanus corporis (human body louse)
KEGG pathway phu00600
Organism: Pediculus humanus corporis (human body louse) (Eukaryotes > Animals > Insects > other Insecta)
Projected from a reference pathway through KEGG orthologs, so not all of it need apply to this organism.
Class: Metabolism > Lipid metabolism

[Sphingosine biosynthesis (module M00099, complete in this genome)]
1. Palmitoyl-CoA => 3-Dehydrosphinganine. Palmitoyl-CoA + L-Serine <=> 3-Dehydrosphinganine + CoA + CO2 (R01281, EC 2.3.1.50). Catalysed by serine palmitoyltransferase: Phum_PHUM241300, Phum_PHUM257260.
2. 3-Dehydrosphinganine => Sphinganine. Sphinganine + NADP+ <=> 3-Dehydrosphinganine + NADPH + H+ (R02978, EC 1.1.1.102). Catalysed by 3-dehydrosphinganine reductase: Phum_PHUM246590.
3. Sphinganine => Dihydroceramide. Acyl-CoA + Sphinganine <=> CoA + Dihydroceramide (R06517, EC 2.3.1.291). Catalysed by sphingoid base N-palmitoyltransferase: Phum_PHUM115780.
4. Dihydroceramide => N-Acylsphingosine. Dihydroceramide + 2 Ferrocytochrome b5 + Oxygen + 2 H+ <=> N-Acylsphingosine + 2 Ferricytochrome b5 + 2 H2O (R06519, EC 1.14.19.17). Catalysed by sphingolipid 4-desaturase/C4-monooxygenase: Phum_PHUM423600.
5. N-Acylsphingosine => Sphingosine. N-Acylsphingosine + H2O <=> Fatty acid + Sphingosine (R01494, EC 3.5.1.23). Catalysed by alkaline ceramidase: Phum_PHUM161380; neutral ceramidase: Phum_PHUM506580, Phum_PHUM445580.

[Sphingosine degradation (module M00100, complete in this genome)]
1. Sphingosine => Sphingosine 1-phosphate. Sphingosine + ATP <=> Sphingosine 1-phosphate + ADP (R01926, EC 2.7.1.91). Catalysed by sphingosine kinase: Phum_PHUM281370.
2. Sphingosine 1-phosphate => Ethanolamine phosphate. Sphingosine 1-phosphate <=> Ethanolamine phosphate + Hexadecenal (R06516, EC 4.1.2.27). Catalysed by sphinganine-1-phosphate aldolase: Phum_PHUM424550.

[Further reactions]
  N-Acylsphingosine => Glucosylceramide. UDP-glucose + N-Acylsphingosine <=> UDP + Glucosylceramide (R01497, EC 2.4.1.80). Catalysed by ceramide glucosyltransferase: Phum_PHUM522690.
  Dihydroceramide => Sphinganine. Dihydroceramide + H2O <=> Fatty acid + Sphinganine (R06518, EC 3.5.1.23). Catalysed by neutral ceramidase: Phum_PHUM506580, Phum_PHUM445580.
  Sphinganine => Sphinganine 1-phosphate. ATP + Sphinganine <=> ADP + Sphinganine 1-phosphate (R02976, EC 2.7.1.91). Catalysed by sphingosine kinase: Phum_PHUM281370.
  Sphinganine 1-phosphate => Ethanolamine phosphate. Sphinganine 1-phosphate <=> Ethanolamine phosphate + Hexadecanal (R02464, EC 4.1.2.27). Catalysed by sphinganine-1-phosphate aldolase: Phum_PHUM424550.
  Sphinganine 1-phosphate => Sphinganine. Sphinganine 1-phosphate + H2O <=> Sphinganine + Orthophosphate (R06520, EC 3.1.3.4). Catalysed by phospholipid phosphatase: Phum_PHUM593970, Phum_PHUM389600; sphingosine-1-phosphate phosphatase 1: Phum_PHUM323580.
  Phytoceramide => Phytosphingosine. Phytoceramide + H2O <=> Fatty acid + Phytosphingosine (R06528, EC 3.5.1.23). Catalysed by neutral ceramidase: Phum_PHUM506580, Phum_PHUM445580.
  N-Acylsphingosine => Ceramide 1-phosphate. ATP + N-Acylsphingosine <=> ADP + Ceramide 1-phosphate (R01495, EC 2.7.1.138). Catalysed by ceramide kinase: Phum_PHUM614990.
  Ceramide 1-phosphate => N-Acylsphingosine. Ceramide 1-phosphate + H2O <=> N-Acylsphingosine + Orthophosphate (R06522, EC 3.1.3.4). Catalysed by phospholipid phosphatase: Phum_PHUM593970, Phum_PHUM389600; sphingosine-1-phosphate phosphatase 1: Phum_PHUM323580.
  Sphingomyelin => N-Acylsphingosine. Sphingomyelin + H2O <=> N-Acylsphingosine + Choline phosphate (R02541, EC 3.1.4.12). Catalysed by sphingomyelin phosphodiesterase: Phum_PHUM427830, Phum_PHUM615330, Phum_PHUM615340, Phum_PHUM615350, Phum_PHUM615360; sphingomyelin phosphodiesterase 2: Phum_PHUM122240; sphingomyelin phosphodiesterase 4: Phum_PHUM556420.
  N-Acylsphingosine <=> Sphingomyelin. N-Acylsphingosine + Phosphatidylcholine <=> Sphingomyelin + 1,2-Diacyl-sn-glycerol (R08969, EC 2.7.8.27). Catalysed by sphingomyelin synthase / ceramide phosphoethanolamine synthase / phosphatidylethanolamine phospholipase C: Phum_PHUM424420.
  N-Acylsphingosine => Ceramide phosphoethanolamine. Phosphatidylethanolamine + N-Acylsphingosine <=> Ceramide phosphoethanolamine + 1,2-Diacyl-sn-glycerol (R13541, EC 2.7.8.48). Catalysed by sphingomyelin synthase / ceramide phosphoethanolamine synthase / phosphatidylethanolamine phospholipase C: Phum_PHUM424420.
  Sphingosine => N-Acylsphingosine. Acyl-CoA + Sphingosine <=> CoA + N-Acylsphingosine (R01496, EC 2.3.1.291). Catalysed by sphingoid base N-palmitoyltransferase: Phum_PHUM115780.
  Glucosylceramide => N-Acylsphingosine. Glucosylceramide + H2O <=> D-Glucose + N-Acylsphingosine (R01498, EC 3.2.1.45). Catalysed by glucosylceramidase: Phum_PHUM388700; non-lysosomal glucosylceramidase: Phum_PHUM370980.
  Lactosylceramide => Glucosylceramide. Lactosylceramide + H2O <=> Glucosylceramide + D-Galactose (R03355, EC 3.2.1.23). Catalysed by beta-galactosidase: Phum_PHUM050920.
  Gangliotriaosylceramide-II3 sulfate => Lactosylceramide sulfate. Gangliotriaosylceramide-II3 sulfate + H2O <=> Lactosylceramide sulfate + N-Acetyl-D-galactosamine (R12963, EC 3.2.1.52). Catalysed by hexosaminidase: Phum_PHUM182340, Phum_PHUM157790, Phum_PHUM387890.
  Sphingosine 1-phosphate => Sphingosine. Sphingosine 1-phosphate + H2O <=> Sphingosine + Orthophosphate (R06521, EC 3.1.3.4). Catalysed by phospholipid phosphatase: Phum_PHUM593970, Phum_PHUM389600; sphingosine-1-phosphate phosphatase 1: Phum_PHUM323580.
  Globoside => alpha-D-Galactosyl-(1->4)-beta-D-galactosyl-(1->4)-beta-D-glucosyl-(1<->1)-ceramide. alpha-D-Galactosyl-(1->4)-beta-D-galactosyl-(1->4)-beta-D-glucosyl-(1<->1)-ceramide + N-Acetyl-D-galactosamine <=> Globoside + H2O (R04184, EC 3.2.1.52). Catalysed by hexosaminidase: Phum_PHUM182340, Phum_PHUM157790, Phum_PHUM387890.
  D-Galactosyl-N-acetyl-D-galactosaminyl-(N-acetylneuraminyl)-D-galactosyl-D-glucosylceramide => N-Acetyl-D-galactosaminyl-(N-acetylneuraminyl)-D-galactosyl-D-glucosylceramide. D-Galactosyl-N-acetyl-D-galactosaminyl-(N-acetylneuraminyl)-D-galactosyl-D-glucosylceramide + H2O <=> N-Acetyl-D-galactosaminyl-(N-acetylneuraminyl)-D-galactosyl-D-glucosylceramide + D-Galactose (R04633, EC 3.2.1.23). Catalysed by beta-galactosidase: Phum_PHUM050920.
  N-Acetyl-D-galactosaminyl-(N-acetylneuraminyl)-D-galactosyl-D-glucosylceramide => GM3. N-Acetyl-D-galactosaminyl-(N-acetylneuraminyl)-D-galactosyl-D-glucosylceramide + H2O <=> GM3 + N-Acetyl-D-galactosamine (R04586, EC 3.2.1.52). Catalysed by hexosaminidase: Phum_PHUM182340, Phum_PHUM157790, Phum_PHUM387890.
  GA1 => GA2. GA1 + H2O <=> GA2 + D-Galactose (R05112, EC 3.2.1.23). Catalysed by beta-galactosidase: Phum_PHUM050920.
  GA2 => Lactosylceramide. GA2 + H2O <=> Lactosylceramide + N-Acetyl-D-galactosamine (R03492, EC 3.2.1.52). Catalysed by hexosaminidase: Phum_PHUM182340, Phum_PHUM157790, Phum_PHUM387890.
  D-Glucosylsphingosine => Sphingosine. D-Glucosylsphingosine + H2O <=> D-Glucose + Sphingosine (R13178, EC 3.2.1.45). Catalysed by glucosylceramidase: Phum_PHUM388700; non-lysosomal glucosylceramidase: Phum_PHUM370980.

[Other genes on the map]
  Phum_PHUM427580: Ganglioside GM2 activator precursor, putative [K12383]
  Phum_PHUM424520: hypothetical protein [K12382]

[Modules complete in this genome]
  Sphingosine biosynthesis (M00099)
  Sphingosine degradation (M00100)
  Ceramide biosynthesis (M00094)
